L-isoleucine biosynthesis in Sphingobacterium olei

Class: Amino-acid biosynthesis. Proteins placed by automatic annotation (unreviewed entries).

Sub-pathway: 2-oxobutanoate from L-threonine
Step 1 of 1: threonine ammonia-lyase (EC 4.3.1.19). Genes: ilvA (FAZ15_04730, A0A4U0P518)
  L-threonine = 2-oxobutanoate + NH4(+) [RHEA:22108]

Sub-pathway: L-isoleucine from 2-oxobutanoate
Step 1 of 4: acetolactate synthase (EC 2.2.1.6). Genes: ilvB (FAZ15_04685, A0A4U0P3L6), ilvN (FAZ15_04690, A0A4U0P3S7)
  2 pyruvate + H(+) = (2S)-2-acetolactate + CO2 [RHEA:25249]
Step 2 of 4: ketol-acid reductoisomerase (NADP(+)) (EC 1.1.1.86); ketol-acid reductoisomerase [NAD(P)(+)] (EC 1.1.1.383). Genes: ilvC (FAZ15_04700, A0A4U0P550)
  (2R)-2,3-dihydroxy-3-methylbutanoate + NADP(+) = (2S)-2-acetolactate + NADPH + H(+) [RHEA:22068]
  (2R,3R)-2,3-dihydroxy-3-methylpentanoate + NADP(+) = (S)-2-ethyl-2-hydroxy-3-oxobutanoate + NADPH + H(+) [RHEA:13493]
Step 3 of 4: dihydroxy-acid dehydratase (EC 4.2.1.9). Genes: ilvD (FAZ15_04680, A0A4V5MMX3)
  (2R)-2,3-dihydroxy-3-methylbutanoate = 3-methyl-2-oxobutanoate + H2O [RHEA:24809]
  (2R,3R)-2,3-dihydroxy-3-methylpentanoate = (S)-3-methyl-2-oxopentanoate + H2O [RHEA:27694]
Step 3 of 4: dihydroxy-acid dehydratase (EC 4.2.1.9). Genes: ilvD (FAZ15_14220, A0A4U0NYT2)
  (2R,3R)-2,3-dihydroxy-3-methylpentanoate = (S)-3-methyl-2-oxopentanoate + H2O [RHEA:27694]
  (2R)-2,3-dihydroxy-3-methylbutanoate = 3-methyl-2-oxobutanoate + H2O [RHEA:24809]
Step 4 of 4: branched-chain-amino-acid transaminase (EC 2.6.1.42). Genes: ilvE (FAZ15_04675, A0A4U0P3B1)
  L-isoleucine + 2-oxoglutarate = (S)-3-methyl-2-oxopentanoate + L-glutamate [RHEA:24801]
  L-leucine + 2-oxoglutarate = 4-methyl-2-oxopentanoate + L-glutamate [RHEA:18321]
  L-valine + 2-oxoglutarate = 3-methyl-2-oxobutanoate + L-glutamate [RHEA:24813]
Step 4 of 4: branched-chain-amino-acid transaminase (EC 2.6.1.42). Genes: FAZ15_12100 (A0A4U0P0Z9)
  L-valine + 2-oxoglutarate = 3-methyl-2-oxobutanoate + L-glutamate [RHEA:24813]
  L-isoleucine + 2-oxoglutarate = (S)-3-methyl-2-oxopentanoate + L-glutamate [RHEA:24801]
  L-leucine + 2-oxoglutarate = 4-methyl-2-oxopentanoate + L-glutamate [RHEA:18321]
